7,8-dihydroneopterin triphosphate biosynthesis in Altericroceibacterium spongiae

Class: Cofactor biosynthesis. Proteins placed by automatic annotation (unreviewed entries).

Sub-pathway: 7,8-dihydroneopterin triphosphate from GTP
Step 1 of 1: GTP cyclohydrolase I (EC 3.5.4.16). Genes: folE (D6851_12860, A0A420EFG8)
  GTP + H2O = 7,8-dihydroneopterin 3'-triphosphate + formate + H(+) [RHEA:17473]
